EMBL GEMs Bacillus horneckiae FJAT 2351: Valine, leucine and isoleucine degradation
Organism: Bacillus horneckiae FJAT 2351
7 reactions and 9 genes.
The model file names no subsystems; reactions are grouped by the subsystem or pathway that their identifiers have in BiGG, VMH, KEGG or MetaCyc, so a group may be only a fragment of its pathway.

reaction | equation | compartment | EC | gene rule | PMID
3-hydroxyacyl-CoA dehydratase (3-hydroxyisobutyryl-CoA) (mitochondria) | H2O + 2-Methylprop-2-enoyl-CoA → (S)-3-Hydroxyisobutyryl-CoA | cytosol | 4.2.1.17 | - | -
2 Methylprop 2 enoyl CoA  2 Methylbut 2 enoyl CoA | H2O + Trans-2-Methylbut-2-enoyl-CoA ⇌ (S)-3-Hydroxy-2-methylbutyryl-CoA | cytosol | 4.2.1.17 | WP_066392649.1 or WP_066396547.1 | -
3 hydroxyacyl CoA dehydrogenase  2 Methylacetoacetyl CoA | NAD+ + (S)-3-Hydroxy-2-methylbutyryl-CoA ⇌ H+ + NADH + 2-Methyl-3-acetoacetyl-CoA | cytosol | 1.1.1.35 | WP_066399524.1 | -
2-Methylacetyl-CoA thiolase | CoA + 2-Methyl-3-acetoacetyl-CoA → Acetyl-CoA + Propanoyl-CoA | cytosol | 2.3.1.9 | WP_066395700.1 or WP_066397413.1 | -
2-oxoisovalerate dehydrogenase (acylating; 4-methyl-2-oxopentaoate) | 4-Methyl-2-oxopentanoate + CoA + NAD+ → CO2 + NADH + Isovaleryl-CoA | cytosol | 1.2.1.25 | WP_066395773.1 and WP_066395776.1 and WP_066395777.1 and WP_066395779.1 | -
2-oxoisovalerate dehydrogenase (acylating; 3-methyl-2-oxobutanoate) | 3-Methyl-2-oxobutanoate + CoA + NAD+ → CO2 + NADH + Isobutyryl-CoA | cytosol | 1.2.1.25 | WP_066395773.1 and WP_066395776.1 and WP_066395777.1 and WP_066395779.1 | -
2-oxoisovalerate dehydrogenase (acylating; 3-methyl-2-oxopentanoate) | (S)-3-Methyl-2-oxopentanoate + CoA + NAD+ → CO2 + NADH + 2-Methylbutanoyl-CoA | cytosol | 1.2.1.25 | WP_066395773.1 and WP_066395776.1 and WP_066395777.1 and WP_066395779.1 | -

Genes: WP_066392649.1, WP_066396547.1, WP_066399524.1, WP_066395700.1, WP_066397413.1, WP_066395773.1, WP_066395776.1, WP_066395777.1, WP_066395779.1